Vitamins and Cofactor Biosynthesis in Mycobacterium marinum E11
Subsystem of EMBL GEMs Mycobacterium marinum E11, a genome-scale metabolic model of Mycobacterium marinum E11. It holds 6 reactions and 4 genes.
The model file names no subsystems; reactions are grouped by the subsystem or pathway that their identifiers have in BiGG, VMH, KEGG or MetaCyc, so a group may be only a fragment of its pathway.

reaction | equation | compartment | EC | gene rule | PMID
Acyl Carrier Protein Synthase | CoA + H2O => 2 H+ + Pantetheine 4'-phosphate + Adenosine 3',5'-bisphosphate | cytosol | 3.6.1.- | WP_015357498.1 | -
Hydroxymethylpyrimidine kinase (CTP) | 4-Amino-5-hydroxymethyl-2-methylpyrimidine + CTP => 4-Amino-2-methyl-5-phosphomethylpyrimidine + CDP + H+ | cytosol | - | thiD | -
Hydroxymethylpyrimidine kinase (UTP) | 4-Amino-5-hydroxymethyl-2-methylpyrimidine + UTP => 4-Amino-2-methyl-5-phosphomethylpyrimidine + H+ + UDP | cytosol | - | thiD | -
Hydroxymethylpyrimidine kinase (GTP) | 4-Amino-5-hydroxymethyl-2-methylpyrimidine + GTP => 4-Amino-2-methyl-5-phosphomethylpyrimidine + GDP + H+ | cytosol | - | thiD | -
2C-methyl-D-erythritol 2,4 cyclodiphosphate dehydratase | 2-C-methyl-D-erythritol 2,4-cyclodiphosphate + H+ + Ferredoxin (reduced form 4:2) => 1-hydroxy-2-methyl-2-(E)-butenyl 4-diphosphate + H2O + Ferredoxin (oxidized form 4:2) | cytosol | - | ispG | -
Phosphopantothenate-cysteine ligase | D-4'-Phosphopantothenate + CTP + L-Cysteine => N-((R)-4-Phosphopantothenoyl)-L-cysteine + CDP + H+ + Phosphate | cytosol | 6.3.2.5 | coaBC | -

Genes: WP_015357498.1, thiD, ispG, coaBC